Protoporphyrin-IX biosynthesis in Smittium culicis

Class: Porphyrin-containing compound metabolism. Proteins placed by automatic annotation (unreviewed entries).

Sub-pathway: 5-aminolevulinate from glycine
Step 1 of 1: 5-aminolevulinate synthase (EC 2.3.1.37). Genes: AYI70_g12230 (A0A1R1WYC8), AYI69_g3211 (A0A1R1YKE5)
  succinyl-CoA + glycine + H(+) = 5-aminolevulinate + CO2 + CoA [RHEA:12921]

Sub-pathway: coproporphyrinogen-III from 5-aminolevulinate
Step 1 of 4: porphobilinogen synthase (EC 4.2.1.24). Genes: AYI70_g1985 (A0A1R1YAI4), AYI69_g1082 (A0A1R1YRA4)
  2 5-aminolevulinate = porphobilinogen + 2 H2O + H(+) [RHEA:24064]
Step 4 of 4: uroporphyrinogen decarboxylase (EC 4.1.1.37). Genes: AYI70_g12104 (A0A1R1WYZ2), AYI69_g420 (A0A1R1YTC1)
  uroporphyrinogen III + 4 H(+) = coproporphyrinogen III + 4 CO2 [RHEA:19865]

Sub-pathway: protoporphyrin-IX from protoporphyrinogen-IX
Step 1 of 1: protoporphyrinogen oxidase (EC 1.3.3.4). Genes: AYI69_g10952 (A0A1R1X288), AYI70_g10153 (A0A1R1XSF3)
  protoporphyrinogen IX + 3 O2 = protoporphyrin IX + 3 H2O2 [RHEA:25576]

Not placed at a step:
Other members. Genes: AYI70_g11430 (A0A1R1X1U6), AYI69_g7636 (A0A1R1XQP5), AYI70_g3985 (A0A1R1Y114), AYI69_g6044 (A0A1R1Y1S3), AYI70_g3083 (A0A1R1Y5D0), AYI70_g2198 (A0A1R1Y9D3), AYI69_g586 (A0A1R1YSL3)
